One subsystem of Path2Models BMID000000141450, a genome-scale metabolic model of Alteromonas sp. (strain SN2): 26 reactions and 24 genes.
The model assigns no subsystems; reactions are grouped by the KEGG pathway of their KEGG reaction, so a group may be only a fragment of its pathway. Arrows are two-way because the pipeline did not curate directions.

reaction | equation | compartment | EC | gene rule | PMID
5,10-Methylenetetrahydrofolate:dUMP C-methyltransferase | (6R)-5,10-methylenetetrahydrofolate + dUMP <-> dTMP + dihydrofolate(2-) | intracellular | 2.1.1.45 | AMBT_RS15160 or MetaCyc_GHV1_3094_MONOMER | -
5,6,7,8-tetrahydrofolate:NAD+ oxidoreductase | H(+) + NADH(2-) + dihydrofolate(2-) <-> (6S)-5,6,7,8-tetrahydrofolate + NAD(+) | intracellular | 1.5.1.3 | folA | -
dihydrofolate:NAD+ oxidoreductase | H(+) + NADH(2-) + folate <-> dihydrofolate(2-) + NAD(+) | intracellular | 1.5.1.3 | folA | -
5,6,7,8-tetrahydrofolate:NADP+ oxidoreductase | H(+) + dihydrofolate(2-) + NADPH <-> NADP(+) + (6S)-5,6,7,8-tetrahydrofolate | intracellular | 1.5.1.3 | folA or MetaCyc_GHV1_3120_MONOMER | -
dihydrofolate:NADP+ oxidoreductase | H(+) + NADPH + folate <-> dihydrofolate(2-) + NADP(+) | intracellular | 1.5.1.3 | folA | -
5-methyltetrahydrofolate:NADP+ oxidoreductase | H(+) + (6R)-5,10-methylenetetrahydrofolate + NADPH <-> 5-methyltetrahydrofolate(2-) + NADP(+) | intracellular | 1.5.1.20, 1.7.99.5 | metF | -
5-Methyltetrahydrofolate:L-homocysteine S-methyltransferase | L-methionine zwitterion + (6S)-5,6,7,8-tetrahydrofolate <-> homocysteine zwitterion + 5-methyltetrahydrofolate(2-) | intracellular | 2.1.1.13, 2.1.1.14 | metH or AMBT_RS09135 or MetaCyc_GHV1_2652_MONOMER or MetaCyc_GHV1_2653_MONOMER | -
5-methyltetrahydrofolate:NAD+ oxidoreductase | H(+) + NADH(2-) + (6R)-5,10-methylenetetrahydrofolate <-> 5-methyltetrahydrofolate(2-) + NAD(+) | intracellular | 1.5.1.20 | metF or MetaCyc_GHV1_3882_MONOMER | -
5-methyltetrahydrofolate:ferredoxin oxidoreductase | 2 H(+) + 2 reduced ferredoxin + (6R)-5,10-methylenetetrahydrofolate <-> 2 oxidized ferredoxin + 5-methyltetrahydrofolate(2-) | intracellular | 1.5.7.1 | metF or MetaCyc_GHV1_3882_MONOMER | -
Trimethylsulfonium:tetrahydrofolate N-methyltransferase | H(+) + 5-methyltetrahydrofolate(2-) + dimethyl sulfide <-> trimethylsulfonium + (6S)-5,6,7,8-tetrahydrofolate | intracellular | 2.1.1.19 | - | -
10-Formyltetrahydrofolate:5'-phosphoribosylglycinamide formyltransferase | H(+) + N(2)-formyl-N(1)-(5-phospho-D-ribosyl)glycinamide(2-) + (6S)-5,6,7,8-tetrahydrofolate <-> 10-formyltetrahydrofolate(2-) + N(1)-(5-phospho-D-ribosyl)glycinamide(1-) | intracellular | 2.1.2.2 | purN or purH or MetaCyc_GHV1_1783_MONOMER | -
10-Formyltetrahydrofolate:5'-phosphoribosyl-5-amino-4-imidazolecarboxamide formyltransferase | 10-formyltetrahydrofolate(2-) + 5-amino-1-(5-phospho-D-ribosyl)imidazole-4-carboxamide(2-) <-> 5-formamido-1-(5-phospho-D-ribosyl)imidazole-4-carboxamide(2-) + (6S)-5,6,7,8-tetrahydrofolate | intracellular | 2.1.2.3 | purH or purN or MetaCyc_GHV1_4244_MONOMER | -
5,10-Methylenetetrahydrofolate:glycine hydroxymethyltransferase | (6R)-5,10-methylenetetrahydrofolate + H2O + glycine <-> L-serine + (6S)-5,6,7,8-tetrahydrofolate | intracellular | 2.1.2.1 | glyA or gcvT or MetaCyc_GHV1_879_MONOMER | -
S-aminomethyldihydrolipoylprotein:(6S)-tetrahydrofolate aminomethyltransferase (ammonia-forming) | NH4(+) + dihydrolipoylprotein + (6R)-5,10-methylenetetrahydrofolate <-> (6S)-5,6,7,8-tetrahydrofolate + S(8)-aminomethyldihydrolipoylprotein | intracellular | 2.1.2.10 | gcvT or glyA | -
10-Formyltetrahydrofolate amidohydrolase | H2O + 10-formyltetrahydrofolate(2-) <-> H(+) + formate + (6S)-5,6,7,8-tetrahydrofolate | intracellular | 3.5.1.10 | purU or MetaCyc_GHV1_3303_MONOMER or MetaCyc_GHV1_3304_MONOMER | -
Formate:tetrahydrofolate ligase (ADP-forming) | ATP + formate + (6S)-5,6,7,8-tetrahydrofolate <-> 10-formyltetrahydrofolate(2-) + ADP + phosphate | intracellular | 3.5.4.9, 6.3.4.3 | purN or purH or MetaCyc_GHV1_815_MONOMER | -
5,10-Methenyltetrahydrofolate 5-hydrolase (decyclizing) | H2O + (6R)-5,10-methenyltetrahydrofolate <-> H(+) + 10-formyltetrahydrofolate(2-) | intracellular | 3.5.4.9, 6.3.4.3 | folD or MetaCyc_GHV1_815_MONOMER | -
10-Formyltetrahydrofolate:L-methionyl-tRNA N-formyltransferase | (6S)-5,6,7,8-tetrahydrofolate + N-formylmethionyl-tRNA(fMet) <-> 10-formyltetrahydrofolate(2-) + Met-tRNA(Met) | intracellular | 2.1.2.9 | fmt | -
R04326 | H2O + N(1)-(5-phospho-D-ribosyl)glycinamide(1-) + (6R)-5,10-methenyltetrahydrofolate <-> 2 H(+) + N(2)-formyl-N(1)-(5-phospho-D-ribosyl)glycinamide(2-) + (6S)-5,6,7,8-tetrahydrofolate | intracellular | 2.1.2.2 | purN | -
5,6,7,8-tetrahydrofolate:NAD+ oxidoreductase | 2 H(+) + 2 NADH(2-) + folate <-> (6S)-5,6,7,8-tetrahydrofolate + 2 NAD(+) | intracellular | 1.5.1.3 | folA | -
5,10-methylenetetrahydrofolate:NAD+ oxidoreductase | (6R)-5,10-methylenetetrahydrofolate + NAD(+) <-> NADH(2-) + (6R)-5,10-methenyltetrahydrofolate | intracellular | 1.5.1.15, 1.5.1.5 | folD or MetaCyc_GHV1_815_MONOMER | -
5,10-methylenetetrahydrofolate:NADP+ oxidoreductase | (6R)-5,10-methylenetetrahydrofolate + NADP(+) <-> (6R)-5,10-methenyltetrahydrofolate + NADPH | intracellular | 1.5.1.5 | folD or MetaCyc_GHV1_815_MONOMER | -
5-Formyltetrahydrofolate cyclo-ligase (ADP-forming) | H(+) + ATP + 5-Formyltetrahydrofolate <-> H(+) + (6R)-5,10-methenyltetrahydrofolate + ADP + phosphate | intracellular | 6.3.3.2 | AMBT_RS02375 | -
S-Aminomethyldihydrolipoylprotein:(6S)-tetrahydrofolate aminomethyltransferase (ammonia-forming) | H2O + (6R)-5,10-methenyltetrahydrofolate <-> H(+) + 5-Formyltetrahydrofolate | intracellular | 2.1.2.10 | gcvT | -
5,6,7,8-tetrahydrofolate:NADP+ oxidoreductase | 2 H(+) + 2 NADPH + folate <-> 2 NADP(+) + (6S)-5,6,7,8-tetrahydrofolate | intracellular | 1.5.1.3 | folA | -
5,10-Methylenetetrahydrofolate:D-alanine 2-hydroxymethyltransferase | D-alanine zwitterion + (6R)-5,10-methylenetetrahydrofolate + H2O <-> 2-methylserine zwitterion + (6S)-5,6,7,8-tetrahydrofolate | intracellular | 2.1.2.7 | gcvT or glyA | -

Genes: purN, purH, MetaCyc_GHV1_1783_MONOMER, MetaCyc_GHV1_4244_MONOMER, AMBT_RS15160, MetaCyc_GHV1_3094_MONOMER, glyA, gcvT, MetaCyc_GHV1_879_MONOMER, metH, AMBT_RS09135, MetaCyc_GHV1_2652_MONOMER, MetaCyc_GHV1_2653_MONOMER, purU, MetaCyc_GHV1_3303_MONOMER, MetaCyc_GHV1_3304_MONOMER, folA, MetaCyc_GHV1_3120_MONOMER, metF, MetaCyc_GHV1_3882_MONOMER, folD, MetaCyc_GHV1_815_MONOMER, AMBT_RS02375, fmt

Subsystem: One carbon pool by folate